Glyoxylate cycle in Paenirhizobium selenitireducens ATCC BAA-1503

Class: Carbohydrate metabolism. Proteins placed by automatic annotation (unreviewed entries).

Sub-pathway: (S)-malate from isocitrate
Step 2 of 2: malate synthase (EC 2.3.3.9). Genes: glcB (RHIZ70_4519, A0A376ALW6)
  glyoxylate + acetyl-CoA + H2O = (S)-malate + CoA + H(+) [RHEA:18181]
